A KEGG organism pathway
Organism: Pandoraea faecigallinarum (Prokaryotes > Bacteria > Betaproteobacteria > Pandoraea)
Projected from a reference pathway through KEGG orthologs, so not all of it need apply to this organism.

Reactions
2-Oxo-2,3-dihydrofuran-5-acetate => 3-Oxoadipate. 2-Oxo-2,3-dihydrofuran-5-acetate + H2O <=> 3-Oxoadipate (R02991, EC 3.1.1.24). Catalysed by 3-oxoadipate enol-lactonase: AB870_13525, AB870_16435.
Cyclohexane-1-carboxylate => trans-4-Hydroxycyclohexanecarboxylate. Cyclohexane-1-carboxylate + 2 Reduced ferredoxin + Oxygen + 2 H+ <=> trans-4-Hydroxycyclohexanecarboxylate + 2 Oxidized ferredoxin + H2O (R13327, EC 1.14.15.40). Catalysed by 3-phenylpropionate/trans-cinnamate dioxygenase ferredoxin reductase component: AB870_00390; ferredoxin, 2Fe-2S: AB870_19530.
2-Hydroxy-2,4-pentadienoate => 4-Hydroxy-2-oxopentanoate. 2-Hydroxy-2,4-pentadienoate + H2O <=> 4-Hydroxy-2-oxopentanoate (R02601, EC 4.2.1.80). Catalysed by 2-keto-4-pentenoate hydratase: AB870_09230, AB870_16825.
4-Hydroxy-2-oxopentanoate => Acetaldehyde + Pyruvate. Acetaldehyde + Pyruvate <=> 4-Hydroxy-2-oxopentanoate (R00750, EC 4.1.3.39). Catalysed by 4-hydroxy 2-oxovalerate aldolase: AB870_18185.
Acetaldehyde <=> Acetyl-CoA. Acetaldehyde + CoA + NAD+ <=> Acetyl-CoA + NADH + H+ (R00228, EC 1.2.1.10). Catalysed by acetaldehyde dehydrogenase: AB870_18180.
2-Hydroxymuconate semialdehyde => 2-Hydroxymuconate. 2-Hydroxymuconate semialdehyde + NAD+ + H2O <=> 2-Hydroxymuconate + NADH + H+ (R02762, EC 1.2.1.85). Catalysed by aminomuconate-semialdehyde/2-hydroxymuconate-6-semialdehyde dehydrogenase: AB870_04075, AB870_14465.
2-Hydroxymuconate <=> gamma-Oxalocrotonate (R03966, EC 5.3.2.6). Catalysed by 4-oxalocrotonate tautomerase: AB870_03020, AB870_06065, AB870_14955, AB870_16820.
gamma-Oxalocrotonate => 2-Hydroxy-2,4-pentadienoate. gamma-Oxalocrotonate <=> 2-Hydroxy-2,4-pentadienoate + CO2 (R02602, EC 4.1.1.77). Catalysed by 2-oxo-3-hexenedioate decarboxylase: AB870_16830.
3-Oxoadipate => 3-Oxoadipyl-CoA. Succinyl-CoA + 3-Oxoadipate <=> Succinate + 3-Oxoadipyl-CoA (R02990, EC 2.8.3.6). Catalysed by 3-oxoadipate CoA-transferase, alpha subunit: AB870_14915; 3-oxoadipate CoA-transferase, beta subunit: AB870_14910.
3-Oxoadipyl-CoA => Succinyl-CoA + Acetyl-CoA. Succinyl-CoA + Acetyl-CoA <=> CoA + 3-Oxoadipyl-CoA (R00829, EC 2.3.1.16, 2.3.1.174). Catalysed by acetyl-CoA acyltransferase: AB870_15405, AB870_22475; 3-oxoadipyl-CoA thiolase: AB870_08685, AB870_14905.
3,4-Dihydroxybenzoate => 3-Carboxy-cis,cis-muconate. 3,4-Dihydroxybenzoate + Oxygen <=> 3-Carboxy-cis,cis-muconate (R01631, EC 1.13.11.3). Catalysed by protocatechuate 3,4-dioxygenase, alpha subunit: AB870_16420; protocatechuate 3,4-dioxygenase, beta subunit: AB870_16415.
3-Carboxy-cis,cis-muconate => 2-Carboxy-2,5-dihydro-5-oxofuran-2-acetate. 2-Carboxy-2,5-dihydro-5-oxofuran-2-acetate <=> 3-Carboxy-cis,cis-muconate (R03307, EC 5.5.1.2). Catalysed by 3-carboxy-cis,cis-muconate cycloisomerase: AB870_16425.
2-Carboxy-2,5-dihydro-5-oxofuran-2-acetate <=> 2-Oxo-2,3-dihydrofuran-5-acetate. 2-Carboxy-2,5-dihydro-5-oxofuran-2-acetate <=> 2-Oxo-2,3-dihydrofuran-5-acetate + CO2 (R03470, EC 4.1.1.44). Catalysed by 4-carboxymuconolactone decarboxylase: AB870_16430.
Parapyruvate => Pyruvate. Parapyruvate <=> 2 Pyruvate (R00008, EC 4.1.3.17). Catalysed by 4-hydroxy-4-methyl-2-oxoglutarate aldolase: AB870_12670, AB870_18715, AB870_18720, AB870_18725.
4-Hydroxybenzoate <=> 3,4-Dihydroxybenzoate. 4-Hydroxybenzoate + Oxygen + NADPH + H+ <=> 3,4-Dihydroxybenzoate + NADP+ + H2O (R01298, EC 1.14.13.2). Catalysed by p-hydroxybenzoate 3-monooxygenase: AB870_16445.
4-Hydroxybenzoyl-CoA => 4-Hydroxybenzoate. 4-Hydroxybenzoyl-CoA + H2O <=> 4-Hydroxybenzoate + CoA (R01301, EC 3.1.2.23). Catalysed by 4-hydroxybenzoyl-CoA thioesterase: AB870_03390.
Benzoyl-CoA => 2,3-Epoxy-2,3-dihydrobenzoyl-CoA. Benzoyl-CoA + NADPH + H+ + Oxygen <=> 2,3-Epoxy-2,3-dihydrobenzoyl-CoA + NADP+ + H2O (R09555, EC 1.14.13.208). Catalysed by benzoyl-CoA 2,3-epoxidase subunit A: AB870_04225; benzoyl-CoA 2,3-epoxidase subunit B: AB870_04230.
2,3-Epoxy-2,3-dihydrobenzoyl-CoA => 3,4-Didehydroadipyl-CoA semialdehyde. 2,3-Epoxy-2,3-dihydrobenzoyl-CoA + 2 H2O <=> 3,4-Didehydroadipyl-CoA semialdehyde + Formate (R09556, EC 4.1.2.44). Catalysed by benzoyl-CoA-dihydrodiol lyase: AB870_04235.
3,4-Didehydroadipyl-CoA semialdehyde => 3,4-Didehydroadipyl-CoA. 3,4-Didehydroadipyl-CoA semialdehyde + NADP+ + H2O <=> 3,4-Didehydroadipyl-CoA + NADPH + H+ (R09554, EC 1.2.1.77). Catalysed by 3,4-dehydroadipyl-CoA semialdehyde dehydrogenase: AB870_04250.
3-Hydroxypimeloyl-CoA => 3-Oxopimeloyl-CoA. 3-Hydroxypimeloyl-CoA + NAD+ <=> 3-Oxopimeloyl-CoA + NADH + H+ (R05305, EC 1.1.1.35). Catalysed by 3-hydroxyacyl-CoA dehydrogenase: AB870_00735, AB870_15400.
3-Oxopimeloyl-CoA => Glutaryl-CoA. 3-Oxopimeloyl-CoA + CoA <=> Glutaryl-CoA + Acetyl-CoA (R05586, EC 2.3.1.16). Catalysed by acetyl-CoA acyltransferase: AB870_15405, AB870_22475.
Glutaryl-CoA => Crotonoyl-CoA. Glutaryl-CoA + Electron-transferring flavoprotein <=> Crotonoyl-CoA + Reduced electron-transferring flavoprotein + CO2 (R02488, EC 1.3.8.6). Catalysed by glutaryl-CoA dehydrogenase: AB870_04915.
Crotonoyl-CoA => (S)-3-Hydroxybutanoyl-CoA. (S)-3-Hydroxybutanoyl-CoA <=> Crotonoyl-CoA + H2O (R03026, EC 4.2.1.17). Catalysed by enoyl-CoA hydratase: AB870_08675.
(S)-3-Hydroxybutanoyl-CoA => Acetoacetyl-CoA. (S)-3-Hydroxybutanoyl-CoA + NADP+ <=> Acetoacetyl-CoA + NADPH + H+ (R01976, EC 1.1.1.157). Catalysed by 3-hydroxybutyryl-CoA dehydrogenase: AB870_13245, AB870_19890.
Acetoacetyl-CoA => Acetyl-CoA. 2 Acetyl-CoA <=> CoA + Acetoacetyl-CoA (R00238, EC 2.3.1.16, 2.3.1.9). Catalysed by acetyl-CoA C-acetyltransferase: AB870_00890, AB870_01205, AB870_01230, AB870_05700, AB870_11975, AB870_13390; acetyl-CoA acyltransferase: AB870_15405, AB870_22475.
Benzoate => Benzoyl-CoA. ATP + Benzoate + CoA <=> AMP + Diphosphate + Benzoyl-CoA (R01422, EC 6.2.1.25). Catalysed by benzoate-CoA ligase: AB870_04255.
2,3-Dihydroxybenzoate => 3-Carboxy-2-hydroxymuconate semialdehyde. 2,3-Dihydroxybenzoate + Oxygen <=> 3-Carboxy-2-hydroxymuconate semialdehyde (R01507, EC 1.13.11.14). Catalysed by 2,3-dihydroxy-p-cumate/2,3-dihydroxybenzoate 3,4-dioxygenase: AB870_14520.
3-Carboxy-2-hydroxymuconate semialdehyde => 2-Hydroxymuconate semialdehyde. 2-Hydroxymuconate semialdehyde + CO2 <=> 3-Carboxy-2-hydroxymuconate semialdehyde (R02763, EC 4.1.1.-). Catalysed by HCOMODA/2-hydroxy-3-carboxy-muconic semialdehyde decarboxylase: AB870_14525.
3-Hydroxybenzoate => 2,5-Dihydroxybenzoate. 3-Hydroxybenzoate + Oxygen + NADH + H+ <=> 2,5-Dihydroxybenzoate + NAD+ + H2O (R02589, EC 1.14.13.24). Catalysed by 3-hydroxybenzoate 6-monooxygenase: AB870_14580.
(1E)-4-Oxobut-1-ene-1,2,4-tricarboxylate => 4-Carboxy-4-hydroxy-2-oxoadipate. 4-Carboxy-4-hydroxy-2-oxoadipate <=> (1E)-4-Oxobut-1-ene-1,2,4-tricarboxylate + H2O (R04478, EC 4.2.1.83). Catalysed by 4-oxalomesaconate hydratase: AB870_12665.
4-Carboxy-4-hydroxy-2-oxoadipate <=> Oxaloacetate + Pyruvate (R00350, EC 4.1.3.17). Catalysed by 4-hydroxy-4-methyl-2-oxoglutarate aldolase: AB870_12670, AB870_18715, AB870_18720, AB870_18725.
(1E)-4-Oxobut-1-ene-1,2,4-tricarboxylate <=> (1E,3E)-4-Hydroxybuta-1,3-diene-1,2,4-tricarboxylate (R07839, EC 5.3.2.8). Catalysed by 4-oxalomesaconate tautomerase: AB870_12675.

Compounds on the reference map, across all species
Pyruvate; Acetyl-CoA; Oxaloacetate; Acetaldehyde; Catechol; Succinyl-CoA; Phenol; 4-Hydroxybenzoate; Benzoate; 2,3-Dihydroxybenzoate; 3,4-Dihydroxybenzoate; Acetoacetyl-CoA; Benzoyl-CoA; Glutaryl-CoA; Hydroquinone; 3-Hydroxybenzoate; 2-Hydroxy-2,4-pentadienoate; 2,5-Dihydroxybenzoate; 2-Hydroxymuconate semialdehyde; 3-Oxoadipate; Crotonoyl-CoA; Pimeloyl-CoA; (S)-3-Hydroxybutanoyl-CoA; 3-Carboxy-cis,cis-muconate; 2-Carboxy-2,5-dihydro-5-oxofuran-2-acetate; Benzene; Resorcinol; 2-Maleylacetate; 3-Oxoadipyl-CoA; Glutaconyl-1-CoA; cis,cis-Muconate; 2-Hydroxymuconate; 4-Methoxybenzoate; Benzene-1,2,4-triol; 4-Hydroxybenzoyl-CoA; gamma-Oxalocrotonate; 2-Oxo-2,3-dihydrofuran-5-acetate; 4-Hydroxy-2-oxopentanoate; 2-Pyrone-4,6-dicarboxylate; 3-Hydroxy-cis,cis-muconate; 4-Oxocyclohexanecarboxylate; cis-1,2-Dihydrobenzene-1,2-diol; 4-Carboxy-4-hydroxy-2-oxoadipate; (1E,3E)-4-Hydroxybuta-1,3-diene-1,2,4-tricarboxylate; trans-4-Hydroxycyclohexanecarboxylate; (1E)-4-Oxobut-1-ene-1,2,4-tricarboxylate; 3-Carboxy-2-hydroxymuconate semialdehyde; 4-Carboxy-2-hydroxymuconate semialdehyde; 3-Carboxy-2,5-dihydro-5-oxofuran-2-acetate; 2-Hydroxy-2-hydropyrone-4,6-dicarboxylate; Parapyruvate; 4-Methylene-2-oxoglutarate; (1R,6S)-1,6-Dihydroxycyclohexa-2,4-diene-1-carboxylate; Cyclohexa-1,5-diene-1-carbonyl-CoA; 2-Aminobenzenesulfonate; 3-Sulfocatechol; 3-Hydroxypimeloyl-CoA; 3-Oxopimeloyl-CoA; 6-Carboxyhex-2-enoyl-CoA; 6-Hydroxycyclohex-1-ene-1-carbonyl-CoA; Cyclohexa-2,5-diene-1-carbonyl-CoA; Cyclohexa-1,4-diene-1-carbonyl-CoA; Cyclohex-1-ene-1-carbonyl-CoA; 2-Hydroxycyclohexane-1-carbonyl-CoA; 2-Oxocyclohexane-1-carbonyl-CoA; 6-Oxocyclohex-1-ene-1-carbonyl-CoA; Cyclohexane-1-carboxylate; Cyclohexane-1-carbonyl-CoA; 5-Carboxy-2-pentenoyl-CoA; (S)-5-Oxo-2,5-dihydrofuran-2-acetate; 3,4-Didehydroadipyl-CoA; 3,4-Didehydroadipyl-CoA semialdehyde; 2,3-Epoxy-2,3-dihydrobenzoyl-CoA; 2,6-Dihydroxybenzoate; cis-4-Hydroxycyclohexane-1-carboxylate; 4-Oxocyclohex-2-ene-1-carboxylate; 4-Oxocyclohex-2,5-dienecarboxylate

The pathway described above: Benzoate degradation - Pandoraea faecigallinarum
KEGG pathway pfg00362
Class: Metabolism > Xenobiotics biodegradation and metabolism

Related pathways
Glycolysis / Gluconeogenesis; Citrate cycle (TCA cycle); Tyrosine metabolism; Phenylalanine metabolism; Chlorocyclohexane and chlorobenzene degradation; Aminobenzoate degradation; Folate biosynthesis
